MapMan bin: Photosynthesis > calvin cycle > phosphoglycerate kinase
Species: Oryza sativa Kitaake
Database: MapMan bin assignment (PLAZA 5.0)
Identifier: 1.2.2
Parent bin: Photosynthesis > calvin cycle

Genes assigned to this bin (1):
- OsKitaake05g198900
